Organism: Aspergillus calidoustus. Proteins placed by automatic annotation (unreviewed entries).

Other members. Genes: ASPCAL01926 (A0A0U5CLW1), ASPCAL08604 (A0A0U5HK53)

Pathway: glycerol degradation via glycerol kinase pathway (polyol metabolism) in Aspergillus calidoustus.
